Target: Odr4
Organism: Rattus norvegicus (translated from human by orthology)
Identifier: A0A8I6AVP7

Regulation collected from pathway and interaction resources:
A6HC66 regulates transcription of Odr4 [HTRIdb; PMID 19828020]